Organism: Homo sapiens

Components:
- ERN1 (Serine/threonine-protein kinase/endoribonuclease IRE1, UniProt O75460)
- GRIN1 (Glutamate receptor ionotropic, NMDA 1, UniProt Q05586)
- HGSNAT (Heparan-alpha-glucosaminide N-acetyltransferase, UniProt Q68CP4)
- POFUT3 (GDP-fucose protein O-fucosyltransferase 3, UniProt Q6P4F1)
- PIGX (GPI alpha-1,4-mannosyltransferase I, stabilizing subunit, UniProt Q8TBF5)
- TMEM158 (Transmembrane protein 158, UniProt Q8WZ71)
- ASIC4 (Acid-sensing ion channel 4, UniProt Q96FT7)
- GABRQ (Gamma-aminobutyric acid receptor subunit theta, UniProt Q9UN88)

hu.MAP: huMAP3_08016.1
Evidence: machine learning method evidence used in automatic assertion (ECO:0008004)

Complex: Predicted complex ASIC4-ERN1-GABRQ-GRIN1 and others
Complex Portal accession: CPX-20548